One subsystem of EMBL GEMs Altererythrobacter marensis KCTC 22370, a genome-scale metabolic model of Altererythrobacter marensis KCTC 22370: 118 reactions and 87 genes.
The model file names no subsystems; reactions are grouped by the subsystem or pathway that their identifiers have in BiGG, VMH, KEGG or MetaCyc, so a group may be only a fragment of its pathway.

1. 4-amino-4-deoxychorismate synthase, EC 2.6.1.85
   Chorismate + L-Glutamine => 4-amino-4-deoxychorismate + L-Glutamate  (cytosol)
   Genes: WP_047807331.1

2. 4-aminobenzoate synthase, EC 4.1.3.38
   4-amino-4-deoxychorismate => 4-Aminobenzoate + H+ + Pyruvate  (cytosol)
   Genes: WP_047805957.1 or WP_047807331.1

3. Dihydropteroate synthase, EC 2.5.1.15
   4-Aminobenzoate + 6-hydroxymethyl-dihydropterin pyrophosphate => Dihydropteroate + Diphosphate  (cytosol)
   Genes: WP_047806264.1

4. Dihydrofolate synthase, EC 6.3.2.17
   ATP + Dihydropteroate + L-Glutamate => ADP + 7,8-Dihydrofolate + H+ + Phosphate  (cytosol)
   Genes: WP_047806313.1

5. Dihydrofolate reductase, EC 1.5.1.3
   7,8-Dihydrofolate + H+ + NADPH <=> NADP+ + 5,6,7,8-Tetrahydrofolate  (cytosol)
   Genes: WP_047807069.1

6. 1-deoxy-D-xylulose 5-phosphate synthase, EC 2.2.1.7
   Glyceraldehyde 3-phosphate + H+ + Pyruvate => CO2 + 1-deoxy-D-xylulose 5-phosphate  (cytosol)
   Genes: WP_047807201.1

7. 1-deoxy-D-xylulose reductoisomerase, EC 1.1.1.267
   1-deoxy-D-xylulose 5-phosphate + H+ + NADPH => 2-C-methyl-D-erythritol 4-phosphate + NADP+  (cytosol)
   Genes: WP_047805927.1

8. 2-C-methyl-D-erythritol 4-phosphate cytidylyltransferase, EC 2.7.7.60
   2-C-methyl-D-erythritol 4-phosphate + CTP + H+ => 4-(cytidine 5'-diphospho)-2-C-methyl-D-erythritol + Diphosphate  (cytosol)
   Genes: WP_047806119.1

9. 4-(cytidine 5'-diphospho)-2-C-methyl-D-erythritol kinase, EC 2.7.1.148
   4-(cytidine 5'-diphospho)-2-C-methyl-D-erythritol + ATP => 2-phospho-4-(cytidine 5'-diphospho)-2-C-methyl-D-erythritol + ADP + H+  (cytosol)
   Genes: WP_047806434.1

10. 2-C-methyl-D-erythritol 2,4-cyclodiphosphate synthase, EC 4.6.1.12
   2-phospho-4-(cytidine 5'-diphospho)-2-C-methyl-D-erythritol => 2-C-methyl-D-erythritol 2,4-cyclodiphosphate + CMP  (cytosol)
   Genes: WP_047806119.1

11. 2C-methyl-D-erythritol 2,4 cyclodiphosphate dehydratase
   2-C-methyl-D-erythritol 2,4-cyclodiphosphate + NADH => 1-hydroxy-2-methyl-2-(E)-butenyl 4-diphosphate + H2O + NAD+  (cytosol)
   Genes: WP_047807504.1

12. 1-hydroxy-2-methyl-2-(E)-butenyl 4-diphosphate reductase (dmpp), EC 1.17.1.2
   H+ + 1-hydroxy-2-methyl-2-(E)-butenyl 4-diphosphate + NADH => Dimethylallyl diphosphate + H2O + NAD+  (cytosol)
   Genes: WP_047805641.1 or WP_047805841.1

13. Dimethylallyltranstransferase, EC 2.5.1.1
   Dimethylallyl diphosphate + Isopentenyl diphosphate => Geranyl diphosphate + Diphosphate  (cytosol)
   Genes: WP_047805990.1

14. Geranyltranstransferase, EC 2.5.1.10
   Geranyl diphosphate + Isopentenyl diphosphate => Farnesyl diphosphate + Diphosphate  (cytosol)
   Genes: WP_047805462.1 or WP_047805990.1

15. Heme O synthase, EC 2.5.1.-
   Farnesyl diphosphate + H2O + Protoheme => Heme O + Diphosphate  (cytosol)
   Genes: WP_047806460.1

16. Octaprenyl pyrophosphate synthase, EC 2.5.1.90
   Farnesyl diphosphate + 5 Isopentenyl diphosphate => All-trans-Octaprenyl diphosphate + 5 Diphosphate  (cytosol)
   Genes: WP_047805903.1

17. 1,4-dihydroxy-2-naphthoate octaprenyltransferase
   1,4-Dihydroxy-2-naphthoate + All-trans-Octaprenyl diphosphate => 2-Demethylmenaquinone 8 + CO2 + H+ + Diphosphate  (cytosol)

18. S-adenosylmethione:2-demethylmenaquinone methyltransferase
   2-Demethylmenaquinone 8 + S-Adenosyl-L-methionine => S-Adenosyl-L-homocysteine + H+ + Menaquinone 8  (cytosol)
   Genes: WP_047807528.1

19. L-aspartate oxidase
   L-Aspartate + Menaquinone 8 => H+ + Iminoaspartate + Menaquinol 8  (cytosol)
   Genes: WP_047807974.1

20. Quinolinate synthase, EC 2.5.1.72
   Dihydroxyacetone phosphate + Iminoaspartate => 2 H2O + Phosphate + Quinolinate  (cytosol)
   Genes: WP_047805526.1

21. Nicotinate-nucleotide diphosphorylase (carboxylating), EC 2.4.2.19
   2 H+ + 5-Phospho-alpha-D-ribose 1-diphosphate + Quinolinate => CO2 + Nicotinate D-ribonucleotide + Diphosphate  (cytosol)
   Genes: WP_047807186.1

22. 1,4-dihydroxy-2-naphthoate octaprenyltransferase, EC 2.5.1.74
   1,4-Dihydroxy-2-naphthoate + H+ + All-trans-Octaprenyl diphosphate => 2-Demethylmenaquinol 8 + CO2 + Diphosphate  (cytosol)

23. S-adenosylmethione:2-demthylmenaquinole methyltransferase (menaquinone 8), EC 2.1.1.163
   2-Demethylmenaquinol 8 + S-Adenosyl-L-methionine => S-Adenosyl-L-homocysteine + H+ + Menaquinol 8  (cytosol)
   Genes: WP_047807405.1 or WP_047807528.1

24. Hydroxybenzoate octaprenyltransferase, EC 2.5.1.39
   4-Hydroxybenzoate + All-trans-Octaprenyl diphosphate => 3-Octaprenyl-4-hydroxybenzoate + Diphosphate  (cytosol)
   Genes: WP_047805820.1

25. Octaprenyl-hydroxybenzoate decarboxylase, EC 4.1.1.98
   3-Octaprenyl-4-hydroxybenzoate + H+ => 2-Octaprenylphenol + CO2  (cytosol)

26. 2-Octaprenylphenol hydroxylase
   2-Octaprenylphenol + 0.5 O2 => 2-Octaprenyl-6-hydroxyphenol  (cytosol)
   Genes: WP_047807527.1

27. Undecaprenyl diphosphate synthase, EC 2.5.1, 2.5.1.31, 2.5.1.
   Farnesyl diphosphate + 8 Isopentenyl diphosphate => 8 Diphosphate + Undecaprenyl diphosphate  (cytosol)
   Genes: WP_047805925.1

28. 1-hydroxy-2-methyl-2-(E)-butenyl 4-diphosphate reductase (ipdp), EC 1.17.1.2
   H+ + 1-hydroxy-2-methyl-2-(E)-butenyl 4-diphosphate + NADH => H2O + Isopentenyl diphosphate + NAD+  (cytosol)
   Genes: WP_047805641.1 or WP_047805841.1

29. Pyridoxine 5'-phosphate synthase
   1-deoxy-D-xylulose 5-phosphate + NAD+ + O-Phospho-4-hydroxy-L-threonine => CO2 + H+ + 2 H2O + NADH + Pyridoxine 5'-phosphate + Phosphate  (cytosol)

30. Pyridoxine 5'-phosphate oxidase, EC 1.4.3.5
   O2 + Pyridoxine 5'-phosphate => Hydrogen peroxide + Pyridoxal 5'-phosphate  (cytosol)
   Genes: WP_082132891.1

31. D-alanine transaminase
   D-Alanine + Pyridoxal 5'-phosphate => Pyridoxamine 5'-phosphate + Pyruvate  (cytosol)
   Genes: WP_047806003.1

32. Pyridoxamine 5'-phosphate oxidase, EC 1.4.3.5
   H2O + O2 + Pyridoxamine 5'-phosphate => Hydrogen peroxide + Ammonium + Pyridoxal 5'-phosphate  (cytosol)
   Genes: WP_082132891.1

33. Alanine transaminase
   L-Alanine + Pyridoxal 5'-phosphate => Pyridoxamine 5'-phosphate + Pyruvate  (cytosol)
   Genes: WP_047806003.1

34. Thiazole phosphate synthesis
   ATP + Dehydroglycine + 1-deoxy-D-xylulose 5-phosphate + H+ + IscS with bound sulfur + NADPH => 4-Methyl-5-(2-phosphoethyl)-thiazole + AMP + CO2 + 2 H2O + IscS sulfur acceptor protein + NADP+ + Diphosphate  (cytosol)

35. Thiamine-phosphate diphosphorylase, EC 2.5.1.3
   2-Methyl-4-amino-5-hydroxymethylpyrimidine diphosphate + 4-Methyl-5-(2-phosphoethyl)-thiazole + H+ => Diphosphate + Thiamin monophosphate  (cytosol)
   Genes: WP_047805382.1

36. Thiamine-phosphate kinase, EC 2.7.4.16
   ATP + Thiamin monophosphate => ADP + Thiamine diphosphate  (cytosol)
   Genes: WP_047806238.1

37. ISC Cysteine desulfuration
   L-Cysteine + IscS sulfur acceptor protein => L-Alanine + IscS with bound sulfur  (cytosol)
   Genes: WP_047806277.1 or WP_082132809.1

38. Gamma-glutamylcysteine synthetase, EC 6.3.2.2
   ATP + L-Cysteine + L-Glutamate => ADP + Gamma-L-Glutamyl-L-cysteine + H+ + Phosphate  (cytosol)

39. Glutathione synthetase, EC 6.3.2.3
   ATP + Gamma-L-Glutamyl-L-cysteine + Glycine => ADP + Reduced glutathione + H+ + Phosphate  (cytosol)
   Genes: WP_047807693.1

40. Formaldehyde glutathione ligase (spontaneous), EC 4.4.1.22
   Formaldehyde + Reduced glutathione <=> Hydroxymethylglutathione  (cytosol)
   Genes: none (spontaneous)

41. Formaldehyde dehydrogenase, EC 1.1.1, 1.1.1.284
   Hydroxymethylglutathione + NAD+ <=> S-Formylglutathione + H+ + NADH  (cytosol)
   Genes: WP_047807452.1

42. S-Formylglutathione hydralase, EC 3.1.2.12
   S-Formylglutathione + H2O => Formate + Reduced glutathione + H+  (cytosol)
   Genes: WP_047807439.1

43. Glutathione oxidoreductase, EC 1.8.1.7
   Oxidized glutathione + H+ + NADPH <=> 2 Reduced glutathione + NADP+  (cytosol)
   Genes: WP_047807708.1

44. Glutamyl-tRNA synthetase, EC 6.1.1.24
   ATP + L-Glutamate + TRNA (Glu) => AMP + L-Glutamyl-tRNA(Glu) + Diphosphate  (cytosol)
   Genes: WP_047806372.1 or WP_047806931.1 or WP_082132881.1

45. Glutamyl-tRNA reductase, EC 1.2.1.70
   L-Glutamyl-tRNA(Glu) + H+ + NADPH => L-Glutamate 1-semialdehyde + NADP+ + TRNA (Glu)  (cytosol)

46. Glutamate-1-semialdehyde aminotransferase, EC 5.4.3.8
   L-Glutamate 1-semialdehyde <=> 5-Amino-4-oxopentanoate  (cytosol)

47. Porphobilinogen synthase, EC 4.2.1.24
   2 5-Amino-4-oxopentanoate => H+ + 2 H2O + Porphobilinogen  (cytosol)
   Genes: WP_047807128.1

48. Hydroxymethylbilane synthase, EC 4.3.1.8
   H2O + 4 Porphobilinogen => Hydroxymethylbilane + 4 Ammonium  (cytosol)
   Genes: WP_082132856.1

49. Uroporphyrinogen-III synthase, EC 4.2.1.75
   Hydroxymethylbilane => H2O + Uroporphyrinogen III  (cytosol)

50. Uroporphyrinogen methyltransferase, EC 2.1.1.107
   2 S-Adenosyl-L-methionine + Uroporphyrinogen III => 2 S-Adenosyl-L-homocysteine + Dihydrosirohydrochlorin + H+  (cytosol)
   Genes: WP_047805696.1

51. Sirohydrochlorin dehydrogenase (NAD), EC 1.3.1.76
   Dihydrosirohydrochlorin + NAD+ => H+ + NADH + Sirohydrochlorin  (cytosol)
   Genes: WP_047805696.1

52. Sirohydrochlorin ferrochelatase, EC 4.99.1.4
   Fe2+ + Sirohydrochlorin => 3 H+ + Siroheme  (cytosol)
   Genes: WP_047805696.1

53. Uroporphyrinogen decarboxylase (uroporphyrinogen III), EC 4.1.1.37
   4 H+ + Uroporphyrinogen III => 4 CO2 + Coproporphyrinogen III  (cytosol)
   Genes: WP_047807151.1

54. Coproporphyrinogen oxidase (O2 required), EC 1.3.3.3
   Coproporphyrinogen III + 2 H+ + O2 => 2 CO2 + 2 H2O + Protoporphyrinogen IX  (cytosol)
   Genes: WP_047806731.1

55. Protoporphyrinogen oxidase (aerobic), EC 1.3.3.4
   1.5 O2 + Protoporphyrinogen IX => 3 H2O + Protoporphyrin  (cytosol)
   Genes: WP_047806957.1 or WP_047807150.1

56. Ferrochelatase, EC 4.99.1.1
   Fe2+ + Protoporphyrin => 2 H+ + Protoheme  (cytosol)
   Genes: WP_047807461.1

57. Oxygen Independent coproporphyrinogen-III oxidase, EC 1.3.99.22
   2 S-Adenosyl-L-methionine + Coproporphyrinogen III => 2 CO2 + 2 5'-Deoxyadenosine + 2 L-Methionine + Protoporphyrinogen IX  (cytosol)
   Genes: WP_047806063.1

58. 5'-deoxyadenosine nuclosidase
   5'-Deoxyadenosine + H2O => 5'-deoxyribose + Adenine  (cytosol)

59. O-Phospho-4-hydroxy-L-threonine:2-oxoglutarate aminotransferase, EC 2.6.1.52
   L-Glutamate + 2-Oxo-3-hydroxy-4-phosphobutanoate <=> 2-Oxoglutarate + O-Phospho-4-hydroxy-L-threonine  (cytosol)

60. 4-Hydroxy-L-threonine synthase, EC 4.2.3.1
   H2O + O-Phospho-4-hydroxy-L-threonine => 4-Hydroxy-L-threonine + Phosphate  (cytosol)
   Genes: WP_047806452.1

61. 4-Hydroxy-L-threonine kinase, EC 2.7.1
   4-Hydroxy-L-threonine + ATP => ADP + H+ + O-Phospho-4-hydroxy-L-threonine  (cytosol)

62. 4-amino-2-methyl-5-phosphomethylpyrimidine synthetase
   5-amino-1-(5-phospho-D-ribosyl)imidazole + H2O => 4-Amino-2-methyl-5-phosphomethylpyrimidine + 2 Formate + 4 H+  (cytosol)
   Genes: WP_047805470.1

63. Phosphomethylpyrimidine kinase, EC 2.7.4.7
   4-Amino-2-methyl-5-phosphomethylpyrimidine + ATP => 2-Methyl-4-amino-5-hydroxymethylpyrimidine diphosphate + ADP  (cytosol)
   Genes: WP_047805382.1

64. 4-amino-2-methyl-5-phosphomethylpyrimidine synthetase
   5-amino-1-(5-phospho-D-ribosyl)imidazole + H2O + NAD+ => 4-Amino-2-methyl-5-phosphomethylpyrimidine + 2 Formate + 3 H+ + NADH  (cytosol)
   Genes: WP_047805470.1

65. L-aspartate oxidase
   L-Aspartate + Ubiquinone-8 => H+ + Iminoaspartate + Ubiquinol-8  (cytosol)
   Genes: WP_047807974.1

66. L-aspartate oxidase, EC 1.5.99
   L-Aspartate + Fumarate => H+ + Iminoaspartate + Succinate  (cytosol)
   Genes: WP_047807974.1

67. L-aspartate oxidase, EC 1.4.3.16
   L-Aspartate + O2 => H+ + Hydrogen peroxide + Iminoaspartate  (cytosol)
   Genes: WP_047807974.1

68. Biotin synthase (ala-L producing)
   L-Cysteine + Dethiobiotin => L-Alanine + Biotin + 2 H+  (cytosol)
   Genes: WP_047807706.1

69. Biotin synthase, EC 2.8.1.6
   Dethiobiotin + 2 Sulfur <=> Biotin + Hydrogen sulfide  (cytosol)

70. Biotin synthase, EC 2.8.1.6
   S-Adenosyl-L-methionine + Dethiobiotin + Sulfur => Biotin + 5'-Deoxyadenosine + H+ + L-Methionine  (cytosol)
   Genes: WP_047807706.1

71. 3,4-Dihydroxy-2-butanone-4-phosphate synthase, EC 4.1.99.12
   D-Ribulose 5-phosphate => 3,4-dihydroxy-2-butanone 4-phosphate + Formate + H+  (cytosol)
   Genes: WP_047806652.1 or WP_082132919.1

72. Riboflavin synthase, EC 2.5.1.78
   4-(1-D-Ribitylamino)-5-aminouracil + 3,4-dihydroxy-2-butanone 4-phosphate => 6,7-Dimethyl-8-(1-D-ribityl)lumazine + 2 H2O + Phosphate  (cytosol)
   Genes: WP_047806014.1

73. Riboflavin synthase, EC 2.5.1.9
   2 6,7-Dimethyl-8-(1-D-ribityl)lumazine => 4-(1-D-Ribitylamino)-5-aminouracil + Riboflavin  (cytosol)
   Genes: WP_047806014.1

74. Riboflavin kinase, EC 2.7.1.26
   ATP + Riboflavin => ADP + FMN + H+  (cytosol)
   Genes: WP_047807071.1

75. FMN adenylyltransferase, EC 2.7.7.2
   ATP + FMN + H+ => FAD + Diphosphate  (cytosol)
   Genes: WP_047807071.1

76. FMN reductase, EC 1.5.1.42
   FMN + H+ + NADH => Reduced FMN + NAD+  (cytosol)
   Genes: WP_047805523.1 or WP_047805565.1

77. FMN reductase, EC 1.5.1.39
   FMN + H+ + NADPH => Reduced FMN + NADP+  (cytosol)
   Genes: WP_047805565.1

78. 1,4-dihydroxy-2-napthoyl-CoA synthase
   H+ + O-Succinylbenzoyl-CoA => 1,4-dihydroxy-2-napthoyl-CoA + H2O  (cytosol)

79. 1,4-dihydroxy-2-napthoyl-CoA thioesterase
   1,4-dihydroxy-2-napthoyl-CoA + H2O => CoA + 1,4-Dihydroxy-2-naphthoate + H+  (cytosol)
   Genes: WP_047806743.1

80. Erythrose 4-phosphate dehydrogenase, EC 1.2.1.72
   D-Erythrose 4-phosphate + H2O + NAD+ <=> 4-Phospho-D-erythronate + 2 H+ + NADH  (cytosol)
   Genes: WP_047806189.1

81. Erythronate 4-phosphate (4per) dehydrogenase, EC 1.1.1.290
   4-Phospho-D-erythronate + NAD+ <=> H+ + NADH + 2-Oxo-3-hydroxy-4-phosphobutanoate  (cytosol)

82. GDP diphosphokinase, EC 2.7.6.5
   ATP + GDP => AMP + H+ + Guanosine 3',5'-bis(diphosphate)  (cytosol)
   Genes: WP_047806723.1

83. Guanosine-3',5'-bis(diphosphate) 3'-diphosphatase, EC 3.1.7.2
   H2O + Guanosine 3',5'-bis(diphosphate) => GDP + Diphosphate  (cytosol)
   Genes: WP_047806723.1

84. Glutathione hydralase (periplasmic), EC 3.4.19, 3.4.19.13
   Reduced glutathione + H2O => Cys-Gly + L-Glutamate  (periplasm)
   Genes: WP_047805706.1

85. GTP cyclohydrolase I, EC 3.5.4.16
   GTP + H2O => 2-Amino-4-hydroxy-6-(erythro-1,2,3-trihydroxypropyl)dihydropteridine triphosphate + Formate + H+  (cytosol)
   Genes: WP_047806211.1 or WP_047806355.1

86. Dihydroneopterin triphosphate pyrophosphatase, EC 3.6.1.67
   2-Amino-4-hydroxy-6-(erythro-1,2,3-trihydroxypropyl)dihydropteridine triphosphate + H2O => Dihydroneopterin monophosphate + H+ + Diphosphate  (cytosol)
   Genes: WP_047805793.1 or WP_047806774.1 or WP_047807323.1 or WP_082132799.1

87. Dihydroneopterin monophosphate dephosphorylase, EC 3.6.1.-
   Dihydroneopterin monophosphate + H2O => Dihydroneopterin + Phosphate  (cytosol)
   Genes: WP_047805793.1 or WP_047807323.1

88. Dihydroneopterin aldolase reversible, EC 4.1.2.25
   Dihydroneopterin <=> 6-hydroxymethyl dihydropterin + Glycolaldehyde  (cytosol)
   Genes: WP_047806550.1

89. 6-hydroxymethyl-dihydropterin pyrophosphokinase, EC 2.7.6.3
   6-hydroxymethyl dihydropterin + ATP => 6-hydroxymethyl-dihydropterin pyrophosphate + AMP + H+  (cytosol)
   Genes: WP_082133007.1

90. GTP cyclohydrolase II (25drapp), EC 3.5.4.25
   GTP + 3 H2O => 2,5-Diamino-6-(ribosylamino)-4-(3H)-pyrimidinone 5'-phosphate + Formate + 2 H+ + Diphosphate  (cytosol)
   Genes: WP_047806652.1 or WP_082132919.1

91. Diaminohydroxyphosphoribosylaminopryrimidine deaminase (25drapp), EC 3.5.4.26
   2,5-Diamino-6-(ribosylamino)-4-(3H)-pyrimidinone 5'-phosphate + H+ + H2O => 5-Amino-6-(5'-phosphoribosylamino)uracil + Ammonium  (cytosol)
   Genes: WP_082132990.1

92. 5-amino-6-(5-phosphoribosylamino)uracil reductase, EC 1.1.1.193
   5-Amino-6-(5'-phosphoribosylamino)uracil + H+ + NADPH => 5-Amino-6-(5'-phosphoribitylamino)uracil + NADP+  (cytosol)
   Genes: WP_082132990.1

93. Pyrimidine phosphatase, EC 3.1.3.-
   5-Amino-6-(5'-phosphoribitylamino)uracil + H2O => 4-(1-D-Ribitylamino)-5-aminouracil + Phosphate  (cytosol)

94. GTP diphosphokinase, EC 2.7.6.5
   ATP + GTP => AMP + Guanosine 3'-diphosphate 5'-triphosphate + H+  (cytosol)
   Genes: WP_047806723.1

95. Guanosine 3'-diphosphate 5'-triphosphate 3'-diphosphatase, EC 3.1.7.2
   Guanosine 3'-diphosphate 5'-triphosphate + H2O => GTP + Diphosphate  (cytosol)
   Genes: WP_047806723.1

96. Hydroxymethylpyrimidine kinase (ATP), EC 2.7.1.49
   4-Amino-5-hydroxymethyl-2-methylpyrimidine + ATP => 4-Amino-2-methyl-5-phosphomethylpyrimidine + ADP + H+  (cytosol)
   Genes: WP_047805382.1

97. Lipoyl(octanoyl) transferase
   H+ + Octanoyl-ACP (n-C8:0ACP) => Acyl carrier protein + Octanoate (protein bound)  (cytosol)
   Genes: WP_047805521.1

98. Lipoate synthase
   [4Fe-4S] iron-sulfur cluster + 2 S-Adenosyl-L-methionine + H+ + NAD+ + Octanoate (protein bound) => [2Fe-2S] iron-sulfur cluster + 2 5'-Deoxyadenosine + 2 Fe2+ + Lipoate (protein bound) + 2 L-Methionine + NADH  (cytosol)
   Genes: WP_047806123.1

99. Biotin synthase
   [2Fe-2S] iron-sulfur cluster + S-Adenosyl-L-methionine + Dethiobiotin => [2Fe-1S] desulfurated iron-sulfur cluster + Biotin + 5'-Deoxyadenosine + H+ + L-Methionine  (cytosol)
   Genes: WP_047807706.1

100. SUF [2Fe-2S] regeneration
   [2Fe-1S] desulfurated iron-sulfur cluster + ATP + H2O + SufBCD scaffold complex + SufSE with bound sulfur => ADP + 5 H+ + Phosphate + SufBCD with bound [2Fe-2S] cluster + SufSE sulfur acceptor complex  (cytosol)
   Genes: WP_047806622.1 and WP_047807169.1 and WP_047807171.1 and WP_047807173.1 and WP_047807174.1

101. SUF [2Fe-2S] Synthesis II
   ATP + FADH2 + 2 Fe2+ + H2O + SufBCD with bound [2Fe-2S] cluster + 2 SufSE with bound sulfur => ADP + FAD + 7 H+ + Phosphate + SufBCD with two bound [2Fe-2S] clusters + 2 SufSE sulfur acceptor complex  (cytosol)

102. SUF [4Fe-4S] Reduction
   FADH2 + 2 H+ + SufBCD with two bound [2Fe-2S] clusters => FAD + SufBCD with bound [4Fe-4S] cluster  (cytosol)
   Genes: WP_047807169.1 and WP_047807171.1 and WP_047807173.1

103. SUF [4Fe-4S] Transfer
   4 H+ + SufBCD with bound [4Fe-4S] cluster => [4Fe-4S] iron-sulfur cluster + SufBCD scaffold complex  (cytosol)
   Genes: WP_047807169.1 and WP_047807171.1 and WP_047807173.1 and WP_047807176.1

104. SUF Cysteine desulfuration
   L-Cysteine + SufSE sulfur acceptor complex => L-Alanine + SufSE with bound sulfur  (cytosol)
   Genes: WP_047806622.1 and WP_047807174.1

105. SUF [2Fe-2S] Transfer
   4 H+ + SufBCD with bound [2Fe-2S] cluster => [2Fe-2S] iron-sulfur cluster + SufBCD scaffold complex  (cytosol)
   Genes: WP_047807169.1 and WP_047807171.1 and WP_047807173.1 and WP_047807176.1

106. 3-methyl-2-oxobutanoate hydroxymethyltransferase, EC 2.1.2.11
   3-Methyl-2-oxobutanoate + H2O + 5,10-Methylenetetrahydrofolate => 2-Dehydropantoate + 5,6,7,8-Tetrahydrofolate  (cytosol)
   Genes: WP_047806174.1

107. 2-dehydropantoate 2-reductase, EC 1.1.1.169
   2-Dehydropantoate + H+ + NADPH => NADP+ + (R)-Pantoate  (cytosol)

108. Pantothenate synthase, EC 6.3.2.1
   Beta-Alanine + ATP + (R)-Pantoate => AMP + H+ + (R)-Pantothenate + Diphosphate  (cytosol)
   Genes: WP_047807043.1

109. Pantothenate kinase, EC 2.7.1.33
   ATP + (R)-Pantothenate => D-4'-Phosphopantothenate + ADP + H+  (cytosol)
   Genes: WP_047806381.1

110. Phosphopantothenate-cysteine ligase, EC 6.3.2.5
   D-4'-Phosphopantothenate + CTP + L-Cysteine => N-((R)-4-Phosphopantothenoyl)-L-cysteine + CMP + H+ + Diphosphate  (cytosol)
   Genes: WP_047807524.1

111. Phosphopantothenoylcysteine decarboxylase, EC 4.1.1.36
   N-((R)-4-Phosphopantothenoyl)-L-cysteine + H+ => CO2 + Pantetheine 4'-phosphate  (cytosol)
   Genes: WP_047807524.1

112. Pantetheine-phosphate adenylyltransferase, EC 2.7.7.3
   ATP + H+ + Pantetheine 4'-phosphate => Dephospho-CoA + Diphosphate  (cytosol)
   Genes: WP_047805991.1

113. Dephospho-CoA kinase, EC 2.7.1.24
   ATP + Dephospho-CoA => ADP + CoA + H+  (cytosol)
   Genes: WP_047807155.1

114. NAD diphosphatase, EC 3.6.1.9
   H2O + NAD+ => AMP + 2 H+ + NMN  (cytosol)
   Genes: WP_047806480.1 or WP_082132981.1

115. Nicotinamide-nucleotide adenylyltransferase, EC 2.7.7.18
   ATP + H+ + NMN => NAD+ + Diphosphate  (cytosol)

116. NAD kinase, EC 2.7.1.23
   ATP + NAD+ => ADP + H+ + NADP+  (cytosol)
   Genes: WP_047806200.1

117. Ribosylnicotinamide kinase, EC 2.7.1.22
   ATP + N Ribosylnicotinamide C11H15N2O5 => ADP + H+ + NMN  (cytosol)
   Genes: WP_047806335.1

118. Tyrosine lyase, EC 4.1.99.19
   S-Adenosyl-L-methionine + NADPH + L-Tyrosine => P-Cresol + 5'-Deoxyadenosine + Dehydroglycine + H+ + L-Methionine + NADP+  (cytosol)
   Genes: WP_082132904.1

Genes: WP_047806452.1, WP_047805957.1, WP_047807331.1, WP_047806003.1, WP_047807405.1, WP_047807528.1, WP_047805470.1, WP_082132990.1, WP_047807974.1, WP_047807706.1, WP_047806434.1, WP_047806731.1, WP_047806063.1, WP_047806652.1, WP_082132919.1, WP_047807069.1, WP_047806313.1, WP_047806743.1, WP_047806550.1, WP_047806264.1, WP_047805990.1, WP_047805641.1, WP_047805841.1, WP_047805793.1, WP_047807323.1, WP_047806774.1, WP_082132799.1, WP_047807155.1, WP_047805927.1, WP_047807201.1, WP_047806189.1, WP_047807452.1, WP_047807461.1, WP_047807071.1, WP_047805523.1, WP_047805565.1, WP_047806723.1, WP_047806372.1, WP_047806931.1, WP_082132881.1, WP_047805462.1, WP_047807708.1, WP_047805706.1, WP_047807693.1, WP_047806211.1, WP_047806355.1, WP_047805820.1, WP_047806460.1, WP_082132856.1, WP_047805382.1, WP_082133007.1, WP_047806277.1, WP_082132809.1, WP_047805521.1, WP_047806123.1, WP_047807504.1, WP_047806119.1, WP_047806174.1, WP_047806480.1, WP_082132981.1, WP_047806200.1, WP_047807186.1, WP_047805903.1, WP_047807527.1, WP_047807043.1, WP_082132891.1, WP_047806381.1, WP_047807128.1, WP_047807524.1, WP_047806957.1, WP_047807150.1, WP_047805991.1, WP_047805526.1, WP_047806014.1, WP_047806335.1, WP_047806622.1, WP_047807169.1, WP_047807171.1, WP_047807173.1, WP_047807174.1, WP_047807176.1, WP_047807439.1, WP_047805696.1, WP_047806238.1, WP_082132904.1, WP_047805925.1, WP_047807151.1

Subsystem: Cofactor and Prosthetic Group Biosynthesis